Spermidine biosynthesis in Dethiosulfatarculus sandiegensis

Class: Amine and polyamine biosynthesis. Proteins placed by automatic annotation (unreviewed entries).

Sub-pathway: spermidine from putrescine
Step 1 of 1: spermidine synthase (EC 2.5.1.16). Genes: speE (X474_27825, A0A0D2HJ90), speE (X474_09860, A0A0D2JXD7)
  S-adenosyl 3-(methylsulfanyl)propylamine + putrescine = S-methyl-5'-thioadenosine + spermidine + H(+) [RHEA:12721]
